# Lipid metabolism > galactolipid and sulfolipid biosynthesis

Organism: Triticum turgidum
Source: MapMan bin assignment (PLAZA 5.0)

Lipid metabolism > galactolipid and sulfolipid biosynthesis > phosphatidate phosphatase (4):
TRITD4Av1G110580, TRITD1Av1G177450, TRITD1Bv1G163500, TRITD4Bv1G079940

Lipid metabolism > galactolipid and sulfolipid biosynthesis > monogalactosyldiacylglycerol synthase (MGD) (6):
TRITD5Bv1G131680, TRITD4Bv1G038080, TRITD6Bv1G211910, TRITD5Av1G142410, TRITD6Bv1G211920, TRITD4Av1G163770

Lipid metabolism > galactolipid and sulfolipid biosynthesis > digalactosyldiacylglycerol synthase (DGD) (8):
TRITD2Av1G181430, TRITD4Av1G042370, TRITD4Bv1G128880, TRITD4Av1G021410, TRITD4Bv1G148590, TRITD4Bv1G045920, TRITD2Bv1G148970, TRITD4Av1G147940

Lipid metabolism > galactolipid and sulfolipid biosynthesis > galactolipid galactosyltransferase (SFR2) (2):
TRITD4Av1G135330, TRITD4Bv1G064510

Lipid metabolism > galactolipid and sulfolipid biosynthesis > plastidial UDP-glucose pyrophosphorylase (2):
TRITD1Bv1G167110, TRITD1Av1G180260

Lipid metabolism > galactolipid and sulfolipid biosynthesis > UDP-sulfoquinovose synthase (3):
TRITD1Av1G156160, TRITD1Bv1G142590, TRITD1Bv1G200390

Lipid metabolism > galactolipid and sulfolipid biosynthesis > UDP-sulfoquinovose:DAG sulfoquinovosyltransferase (6):
TRITD4Av1G040570 TRITD3Av1G014730 TRITD2Av1G154670 TRITD4Bv1G130540 TRITD2Bv1G132140 TRITD3Bv1G018500

Identifier: 5.3
Parent bin: Lipid metabolism
Child terms with annotated genes: Lipid metabolism > galactolipid and sulfolipid biosynthesis > phosphatidate phosphatase (4); Lipid metabolism > galactolipid and sulfolipid biosynthesis > monogalactosyldiacylglycerol synthase (MGD) (6); Lipid metabolism > galactolipid and sulfolipid biosynthesis > digalactosyldiacylglycerol synthase (DGD) (8); Lipid metabolism > galactolipid and sulfolipid biosynthesis > galactolipid galactosyltransferase (SFR2) (2); Lipid metabolism > galactolipid and sulfolipid biosynthesis > plastidial UDP-glucose pyrophosphorylase (2); Lipid metabolism > galactolipid and sulfolipid biosynthesis > UDP-sulfoquinovose synthase (3); Lipid metabolism > galactolipid and sulfolipid biosynthesis > UDP-sulfoquinovose:DAG sulfoquinovosyltransferase (6)
